# Cationic antimicrobial peptide (CAMP) resistance - Natronorubrum bangense
KEGG pathway nbg01503
Organism: Natronorubrum bangense (Prokaryotes > Archaea > Methanobacteriota > Natronorubrum)
Genes are placed on KEGG's reference pathway by orthology. The organism may not use every step.
Class: Human Diseases > Drug resistance: antimicrobial

Genes
DV706_03610: PDZ domain-containing protein [K04771; EC 3.4.21.107]
DV706_08665: peptidylprolyl isomerase [K03767; EC 5.2.1.8]
